Organism: Lentzea tibetensis. Proteins placed by automatic annotation (unreviewed entries).

Member: 5-amino-6-(D-ribitylamino)uracil--L-tyrosine 4-hydroxyphenyl transferase (EC 2.5.1.147); 7,8-didemethyl-8-hydroxy-5-deazariboflavin synthase (EC 4.3.1.32). Genes: FKR81_37965 (A0A563EHS4)
  5-amino-6-(D-ribitylamino)uracil + L-tyrosine + S-adenosyl-L-methionine = 5-amino-5-(4-hydroxybenzyl)-6-(D-ribitylimino)-5,6-dihydrouracil + 2-iminoacetate + 5'-deoxyadenosine + L-methionine + H(+) [RHEA:55200]
  5-amino-5-(4-hydroxybenzyl)-6-(D-ribitylimino)-5,6-dihydrouracil + S-adenosyl-L-methionine = 7,8-didemethyl-8-hydroxy-5-deazariboflavin + 5'-deoxyadenosine + L-methionine + NH4(+) + H(+) [RHEA:55204]

Pathway: coenzyme F0 biosynthesis (cofactor biosynthesis) in Lentzea tibetensis.
